Pentose and glucuronate interconversions in Anaerostipes hadrus ERR1022376
Subsystem of AGORA2 Anaerostipes hadrus ERR1022376, a genome-scale metabolic model of Anaerostipes hadrus ERR1022376, version 2.01. It holds 5 reactions and 11 genes.

1. arabinose-5-phosphate isomerase, EC 5.3.1.13
   D-ribulose 5-phosphate(2-) <-> D-Arabinose 5-phosphate  (cytosol)
   Genes: ERR1022376.contigs.RAST.CDS.5455
   MetaNetX MNXR300

2. L-arabinitol:NADP oxidoreductase, EC 1.1.1.21
   L-arabinitol + NADP+ <-> L-arabinose + H+ + NADPH  (cytosol)
   Genes: ERR1022376.contigs.RAST.CDS.1067 or ERR1022376.contigs.RAST.CDS.4666
   MetaNetX MNXR757

3. L-arabinose isomerase, EC 5.3.1.4
   L-arabinose <-> L-Ribulose  (cytosol)
   Genes: ERR1022376.contigs.RAST.CDS.4683
   MetaNetX MNXR5440

4. 2-dehydro-3-deoxygluconokinase, EC 2.7.1.178, 2.7.1.45
   2-Dehydro-3-deoxy-D-gluconate + ATP -> 2-Dehydro-3-deoxy-D-gluconate 6-phosphate + ADP + H+  (cytosol)
   Genes: ERR1022376.contigs.RAST.CDS.5412 or ERR1022376.contigs.RAST.CDS.2085

5. L-ribulose-phosphate 4-epimerase, EC 5.1.3.4
   L-Ribulose 5-phosphate <-> D-xylulose 5-phosphate(2-)  (cytosol)
   Genes: ERR1022376.contigs.RAST.CDS.5896 or ERR1022376.contigs.RAST.CDS.4685 or ERR1022376.contigs.RAST.CDS.1048 or ERR1022376.contigs.RAST.CDS.1366 or ERR1022376.contigs.RAST.CDS.2566
   MetaNetX MNXR4588